DTDP-L-rhamnose biosynthesis in Thermosinus carboxydivorans Nor1

Class: Carbohydrate biosynthesis. Proteins placed by automatic annotation (unreviewed entries).

Member: dTDP-4-dehydrorhamnose 3,5-epimerase (EC 5.1.3.13). Genes: TcarDRAFT_2657 (A1HMC4)
  dTDP-4-dehydro-6-deoxy-alpha-D-glucose = dTDP-4-dehydro-beta-L-rhamnose [RHEA:16969]
Other members. Genes: TcarDRAFT_2660 (A1HMC7)
